homogalacturonan biosynthesis

Organism: Oropetium thomaeum
Source: OthomaeumCyc enzyme list, placed on PMN pathways by enzyme name (computationally predicted pathway/genome database)

Reaction steps:
1. a homogalacturonan + UDP-α-D-galacturonate => a homogalacturonan + UDP (EC 2.4.1.43; 2.4.1.43-RXN)
   enzyme: UDP-D-galacturonate:1,4-a-poly-D-galacturonate 4-a-D-galacturonosyltransferase, encoded by Oropetium_20150105_00481, Oropetium_20150105_01220, Oropetium_20150105_25529, Oropetium_20150105_11228, Oropetium_20150105_05561, Oropetium_20150105_12192, Oropetium_20150105_10183, Oropetium_20150105_10358, Oropetium_20150105_20643, Oropetium_20150105_25096, Oropetium_20150105_22100, Oropetium_20150105_15892, Oropetium_20150105_15964, Oropetium_20150105_01812, Oropetium_20150105_15186, Oropetium_20150105_03363, Oropetium_20150105_18096, Oropetium_20150105_04195, Oropetium_20150105_04150, Oropetium_20150105_08158, Oropetium_20150105_19623, Oropetium_20150105_08203, Oropetium_20150105_06575, Oropetium_20150105_12375, Oropetium_20150105_01065
2. S-adenosyl-L-methionine + a homogalacturonan => methyl-esterified homogalacturonan + S-adenosyl-L-homocysteine + H+ (EC 2.1.1; RXN-2081)
   no enzyme is linked to this step in the database

Genes (25): Oropetium_20150105_00481, Oropetium_20150105_01220, Oropetium_20150105_25529, Oropetium_20150105_11228, Oropetium_20150105_05561, Oropetium_20150105_12192, Oropetium_20150105_10183, Oropetium_20150105_10358, Oropetium_20150105_20643, Oropetium_20150105_25096, Oropetium_20150105_22100, Oropetium_20150105_15892, Oropetium_20150105_15964, Oropetium_20150105_01812, Oropetium_20150105_15186, Oropetium_20150105_03363, Oropetium_20150105_18096, Oropetium_20150105_04195, Oropetium_20150105_04150, Oropetium_20150105_08158, Oropetium_20150105_19623, Oropetium_20150105_08203, Oropetium_20150105_06575, Oropetium_20150105_12375, Oropetium_20150105_01065

Identifier: PWY-1061
Synonyms: pectin biosynthesis
Pathway class: Primary Cell Wall; Polysaccharide Biosynthesis
Linked pathways: UDP-α-D-galacturonate -> UDP-α-D-galacturonate biosynthesis II (from D-galacturonate) -> UDP-α-D-galacturonate biosynthesis I (from UDP-D-glucuronate)
Evidence in the reference record: experimental
References: PMID 11554482, 11553763, 10482684, 10805450, 15563616

Summary (from the reference record of this pathway):
Homogalacturonan (HGA) is a linear chain of 1,4-linked a-D-galacturonic acid residues in which some of the carboxyl groups are methyl esterified. HGA accounts for up to 60% of the pectin found in primary cell walls of all plants. To synthesize HGA, UDP-galacturonate is formed from UDP-glucuronate in the cytosol. UDP- galacturonate is then transported into the Golgi by a proposed UDP- galacturonate:UMP antiporter. The galacturonate residue is transferred onto a growing HGA chain. Some of the newly added galacturonate residues are methyl esterifed at the C-6 carboxyl group. Vesicles containing the newly synthesized HGA are targeted to and fuse with the plasmamembrane thereby releasing the HGA into the exocellular space for subsequent incorporation into the wall.
